L-kynurenine degradation in Flavobacterium aquariorum

Class: Amino-acid degradation. Proteins placed by automatic annotation (unreviewed entries).

Sub-pathway: L-alanine and anthranilate from L-kynurenine
Step 1 of 1: kynureninase (EC 3.7.1.3). Genes: kynU (DOS84_15895, A0A2W7TPF1)
  3-hydroxy-L-kynurenine + H2O = 3-hydroxyanthranilate + L-alanine + H(+) [RHEA:25143]
  L-kynurenine + H2O = anthranilate + L-alanine + H(+) [RHEA:16813]
